# Vancomycin resistance - Siminovitchia fortis
KEGG pathway sfor01502
Organism: Siminovitchia fortis (Prokaryotes > Bacteria > Bacilli > Siminovitchia)
Derived from the reference map by orthology, which does not show that the pathway is active here.
Class: Human Diseases > Drug resistance: antimicrobial

Genes
mraY (QNH23_08480): phospho-N-acetylmuramoyl-pentapeptide-transferase [K01000; EC 2.7.8.13]
alr (QNH23_13685): alanine racemase [K01775; EC 5.1.1.1]
QNH23_13740: D-alanine--D-alanine ligase [K01921; EC 6.3.2.4]
murF (QNH23_13735): UDP-N-acetylmuramoyl-tripeptide--D-alanyl-D-alanine ligase [K01929; EC 6.3.2.10]
murG (QNH23_08465): undecaprenyldiphospho-muramoylpentapeptide beta-N-acetylglucosaminyltransferase [K02563; EC 2.4.1.227]
QNH23_06600: M15 family metallopeptidase [K07260; EC 3.4.17.14]
